Organism: Targowskia paracuniculus. Proteins placed by automatic annotation (unreviewed entries).

Sub-pathway: phenylpyruvate from prephenate
Step 1 of 1: prephenate dehydratase (EC 4.2.1.51); chorismate mutase (EC 5.4.99.5). Genes: B0187_09260 (A0A1T0AQ92)
  prephenate + H(+) = 3-phenylpyruvate + CO2 + H2O [RHEA:21648]
  chorismate = prephenate [RHEA:13897]

Pathway: L-phenylalanine biosynthesis (amino-acid biosynthesis) in Targowskia paracuniculus.
